Organism: Streptomyces montanus. Proteins placed by automatic annotation (unreviewed entries).

Member: glucose-1-phosphate adenylyltransferase (EC 2.7.7.27). Genes: glgC (FE633_24990, A0A5R9FS03)
  alpha-D-glucose 1-phosphate + ATP + H(+) = ADP-alpha-D-glucose + diphosphate [RHEA:12120]
Member: maltokinase (EC 2.7.1.175). Genes: FE633_46805 (A0A5R9FFS7), FE633_46740 (A0A5R9FIR8)
  D-maltose + ATP = alpha-maltose 1-phosphate + ADP + H(+) [RHEA:31915]

Pathway: glycogen biosynthesis (glycan biosynthesis) in Streptomyces montanus.
